Organism: Parvimonas micra KCOM 1535 ChDC B708, genome GCF_000800295.1 (Tissierellia); 35 of 67 orthologous groups of one pathway present.

- DusA, tRNA-dihydrouridine synthase (COG0042; EC 1.3.1.91): NW74_RS04630 (WP_041954102.1, 316 aa)
- MiaA, tRNA A37 N6-isopentenylltransferase MiaA (COG0324; EC 2.5.1.75): NW74_RS03740 (WP_041953887.1, 313 aa)
- MiaB, tRNA A37 methylthiotransferase MiaB (COG0621; EC 2.8.4.3): NW74_RS02640 (WP_041953695.1, 436 aa), NW74_RS03725 (WP_041953883.1, 438 aa)
- TsaB, tRNA A37 threonylcarbamoyladenosine modification protein TsaB (COG1214): NW74_RS01240 (WP_041953468.1, 227 aa)
- TsaC, tRNA A37 threonylcarbamoyladenosine synthetase subunit TsaC/SUA5/YrdC (COG0009; EC 2.7.7.87): NW74_RS05310 (WP_041954287.1, 341 aa)
- TsaD, tRNA A37 threonylcarbamoyltransferase TsaD (COG0533; EC 2.3.1.234): NW74_RS01250 (WP_041953470.1, 338 aa)
- TsaE, tRNA A37 threonylcarbamoyladenosine biosynthesis protein TsaE (COG0802): NW74_RS01235 (WP_041953467.1, 150 aa)
- TcdA, tRNA A37 threonylcarbamoyladenosine dehydratase (COG1179): NW74_RS03240 (WP_041953793.1, 237 aa)
- Trm11, tRNA G10 N-methylase Trm11 (COG1041; EC 2.1.1.214): NW74_RS05595 (WP_041954333.1, 247 aa)
- TrmB, tRNA G46 N7-methylase TrmB (COG0220; EC 2.1.1.33): NW74_RS04765 (WP_041954143.1, 211 aa)
- TrmD, tRNA G37 N-methylase TrmD (COG0336; EC 2.1.1.228): NW74_RS03840 (WP_041953910.1, 230 aa)
- MnmA, tRNA U34 2-thiouridine synthase MnmA/TrmU, contains the PP-loop ATPase domain (COG0482; EC 2.8.1.13): NW74_RS02040 (WP_040596854.1, 358 aa)
- MnmE, tRNA U34 5-carboxymethylaminomethyl modifying GTPase MnmE/TrmE (COG0486): NW74_RS00210 (WP_041953181.1, 456 aa)
- MnmG, tRNA U34 5-carboxymethylaminomethyl modifying enzyme MnmG/GidA (COG0445): NW74_RS00320 (WP_041953218.1, 628 aa)
- QueA, S-adenosylmethionine:tRNA-ribosyltransferase-isomerase (queuine synthetase) (COG0809; EC 2.4.99.17): NW74_RS05900 (WP_041954398.1, 347 aa)
- QueE, 7-carboxy-7-deazaguanine synthase NrdG/QueE (COG0602; EC:4.3.99.3): NW74_RS01845 (WP_041953604.1, 164 aa)
- SpoU, tRNA G18 (ribose-2'-O)-methylase SpoU (COG0566; EC 2.1.1.34): NW74_RS01975 (WP_041953621.1, 252 aa), NW74_RS05615 (WP_041954337.1, 245 aa), NW74_RS07460 (WP_029949245.1, 234 aa)
- TadA, tRNA(Arg) A34 adenosine deaminase TadA (COG0590; EC 3.5.4.33): NW74_RS06275 (WP_041954516.1, 155 aa)
- RluF, tRNA(Tyr)-35 pseudouridylate synthase RluF (COG1187): NW74_RS01040 (WP_041953414.1, 235 aa), NW74_RS05790 (WP_004833028.1, 230 aa)
- Tgt, Queuine/archaeosine tRNA-ribosyltransferase (COG0343; EC 2.4.2.29): NW74_RS05895 (WP_041954396.1, 372 aa)
- TilS, tRNA(Ile)-lysidine synthase TilS/MesJ or tRNA-C32 2-thiocytidine synthase TtcA (COG0037; EC 6.3.4.19;EC 2.8.1.-): NW74_RS00620 (WP_041953303.1, 305 aa), NW74_RS05415 (WP_254364086.1, 452 aa)
- TmcA, tRNA(Met) C34 N-acetyltransferase TmcA (COG1444; EC 2.3.1.193): NW74_RS07360 (WP_041954758.1, 147 aa)
- TmcAL, tRNA(Met) C34-N4-acetylcytidine synthase TmcAL (COG1323; EC 6.3.4.-): NW74_RS03210 (WP_029948924.1, 403 aa)
- Trm4, tRNA-C34 or C48 C5-methylase Trm4/Trm9 (COG0144; EC:2.1.1.229;EC 2.1.1.-): NW74_RS06090 (WP_041954460.1, 434 aa)
- TrmA, tRNA/tmRNA/rRNA uracil-C5-methylase, TrmA/RlmC/RlmD family (COG2265; EC 2.1.1.35;EC 2.1.1.189;EC 2.1.1.190): NW74_RS01615 (WP_041953542.1, 451 aa), NW74_RS04715 (WP_041954129.1, 437 aa)
- Dcm, tRNA-C38 C5-methylase DNMT2/TRDMT1 (COG0270; EC 2.1.1.204): NW74_RS08130 (WP_254364065.1, 165 aa), NW74_RS08135 (WP_254364144.1, 42 aa), NW74_RS08140 (WP_254364146.1, 101 aa)
- CmoM, tRNA-U34 5-carboxymethoxyuridine methylase CmoM (COG2227; EC:2.1.1.-): NW74_RS01165 (WP_041953442.1, 202 aa), NW74_RS07310 (WP_041954740.1, 230 aa)
- TapT, tRNA-U47 aminocarboxypropyltransferase TapT (COG1187; EC:2.5.1.25): NW74_RS01040 (WP_041953414.1, 235 aa), NW74_RS05790 (WP_004833028.1, 230 aa)
- TrmK, tRNA-A22 N1-methylase (COG2384; EC 2.1.1.217): NW74_RS03705 (WP_041953879.1, 226 aa)
- TrmL, tRNA(Leu) C34 or U34 (ribose-2'-O)-methylase TrmL, contains SPOUT domain (COG0219; EC 2.1.1.207): NW74_RS01065 (WP_041953418.1, 165 aa)
- TrmN6, tRNA1(Val) A37 N6-methylase TrmN6 (COG4123; EC 2.1.1.223): NW74_RS04615 (WP_041954095.1, 239 aa)
- TrmR, tRNA 5-hydroxyU34 O-methylase TrmR/YrrM (COG4122; EC 2.1.1.-): NW74_RS03085 (WP_004833570.1, 212 aa)
- Trm14, tRNA-G6 N2-methylase Trm14 (COG0116; EC 2.1.1.256): NW74_RS01745 (WP_041953583.1, 377 aa)
- TruA, tRNA-U38,U39,U40 pseudouridine synthase TruA (COG0101; EC 5.4.99.12): NW74_RS06285 (WP_041954518.1, 247 aa)
- TruB, tRNA-U55 pseudouridine synthase TruB (COG0130; EC 5.4.99.25): NW74_RS03625 (WP_041953866.1, 298 aa)
Not found in this genome: MiaE (COG4445), Bud32 (COG3642), Pcc1 (COG2892), MnmC (COG4121), PcnB (COG0617), QueC (COG0603), QueD (COG0720), QueFC (COG0780), QueG (COG1600), CCA1 (COG1746), Cgi121 (COG1617), Gcd14 (COG2519), Pus10 (COG1258), SEN2 (COG1676), SelU (COG2603), Tan1 (COG1818), Thg1 (COG4021), TiaS (COG1571), Trl1 (COG5324), Trm5 (COG2520), Trm7 (COG0293), TrmFO (COG1206), TrmJ (COG0565), CmoB (COG0500), TrmO (COG1720), TrmY (COG1901), Trm1 (COG1867), Trm10 (COG2419), TruD (COG0585), Tyw1 (COG0731), Tyw3 (COG1590),  (COG2117)

Pathway or system: tRNA modification.
